(R)-mevalonate biosynthesis in Stercorarius parasiticus

Class: Metabolic intermediate biosynthesis. Proteins placed by automatic annotation (unreviewed entries).

Sub-pathway: (R)-mevalonate from acetyl-CoA
Step 2 of 3: hydroxymethylglutaryl-CoA synthase (EC 2.3.3.10). Genes: Hmgcs2 (STEPAR_R09166, A0A7K9F031), Hmgcs1 (STEPAR_R09968, A0A7K9FXV5)
  acetoacetyl-CoA + acetyl-CoA + H2O = (3S)-3-hydroxy-3-methylglutaryl-CoA + CoA + H(+) [RHEA:10188]
Step 3 of 3: hydroxymethylglutaryl-CoA reductase (NADPH) (EC 1.1.1.34). Genes: Hmgcr (STEPAR_R02508, A0A7K9F2F6)
  (R)-mevalonate + 2 NADP(+) + CoA = (3S)-3-hydroxy-3-methylglutaryl-CoA + 2 NADPH + 2 H(+) [RHEA:15989]
